glycolysis III (from glucose) in Oribacterium sp. NK2B42
Subsystem of Oribacterium_sp._NK2B42_[OrispNK2B42_FD]-draft (thh32/MiMiC2), a genome-scale metabolic model of Oribacterium sp. NK2B42. It holds 29 reactions and 8 genes.

1. 2-phospho-D-glycerate hydro-lyase (phosphoenolpyruvate-forming) (rxn00459_c0), EC 4.2.1.11
   2-Phospho-D-glycerate ⇌ H2O + Phosphoenolpyruvate  (cytosol)
   Genes: scaffold00007_118965_120221

2. ATP:pyruvate 2-O-phosphotransferase (rxn00148_c0), EC 2.7.1.40
   H+ + ADP + Phosphoenolpyruvate → ATP + Pyruvate  (cytosol)
   Genes: scaffold00005_58180_59544

3. GTP:pyruvate 2-O-phosphotransferase (rxn00304_c0), EC 2.7.1.40
   H+ + Phosphoenolpyruvate + GDP → Pyruvate + GTP  (cytosol)
   Genes: scaffold00005_58180_59544

4. CTP:pyruvate 2-O-phosphotransferase (rxn00411_c0), EC 2.7.1.40
   H+ + Phosphoenolpyruvate + CDP → Pyruvate + CTP  (cytosol)
   Genes: scaffold00005_58180_59544

5. CTP:D-fructose-6-phosphate 1-phosphotransferase (rxn00554_c0), EC 2.7.1.11
   CTP + D-fructose-6-phosphate → H+ + CDP + D-fructose-1,6-bisphosphate  (cytosol)
   Genes: scaffold00002_24376_25338 or scaffold00068_346_1353

6. CTP:Sedoheptulose 7-phosphate 1-phosphotransferase (rxn01346_c0), EC 2.7.1.11
   CTP + Sedoheptulose7-phosphate → H+ + CDP + Sedoheptulose 1,7-bisphosphate  (cytosol)
   Genes: scaffold00002_24376_25338 or scaffold00068_346_1353

7. CTP:D-Tagatose 6-phosphate 1-phosphotransferase (rxn02315_c0), EC 2.7.1.11
   CTP + D-Tagatose 6-phosphate → H+ + CDP + D-Tagatose 1,6-biphosphate  (cytosol)
   Genes: scaffold00002_24376_25338 or scaffold00068_346_1353

8. CTP:D-fructose-6-phosphate 1-phosphotransferase (rxn15063_c0), EC 2.7.1.11
   CTP + 6-O-phosphonato-beta-D-fructofuranose → H+ + CDP + 1,6-di-O-phosphonato-beta-D-fructofuranose  (cytosol)
   Genes: scaffold00002_24376_25338 or scaffold00068_346_1353

9. UTP:pyruvate 2-O-phosphotransferase (rxn00460_c0), EC 2.7.1.40
   H+ + Phosphoenolpyruvate + UDP → Pyruvate + UTP  (cytosol)
   Genes: scaffold00005_58180_59544

10. UTP:D-fructose-6-phosphate 1-phosphotransferase (rxn00556_c0), EC 2.7.1.11
   UTP + D-fructose-6-phosphate → H+ + UDP + D-fructose-1,6-bisphosphate  (cytosol)
   Genes: scaffold00002_24376_25338 or scaffold00068_346_1353

11. UTP:Sedoheptulose 7-phosphate 1-phosphotransferase (rxn01347_c0), EC 2.7.1.11
   UTP + Sedoheptulose7-phosphate → H+ + UDP + Sedoheptulose 1,7-bisphosphate  (cytosol)
   Genes: scaffold00002_24376_25338 or scaffold00068_346_1353

12. UTP:D-Tagatose 6-phosphate 1-phosphotransferase (rxn02316_c0), EC 2.7.1.11
   UTP + D-Tagatose 6-phosphate → H+ + UDP + D-Tagatose 1,6-biphosphate  (cytosol)
   Genes: scaffold00002_24376_25338 or scaffold00068_346_1353

13. UTP:D-fructose-6-phosphate 1-phosphotransferase (rxn15065_c0), EC 2.7.1.11
   UTP + 6-O-phosphonato-beta-D-fructofuranose → H+ + UDP + 1,6-di-O-phosphonato-beta-D-fructofuranose  (cytosol)
   Genes: scaffold00002_24376_25338 or scaffold00068_346_1353

14. ITP:pyruvate 2-O-phosphotransferase (rxn00517_c0), EC 2.7.1.40
   H+ + Phosphoenolpyruvate + IDP → Pyruvate + ITP  (cytosol)
   Genes: scaffold00005_58180_59544

15. ITP:D-fructose-6-phosphate 1-phosphotransferase (rxn00557_c0), EC 2.7.1.11
   ITP + D-fructose-6-phosphate → H+ + IDP + D-fructose-1,6-bisphosphate  (cytosol)
   Genes: scaffold00002_24376_25338 or scaffold00068_346_1353

16. ITP:Sedoheptulose 7-phosphate 1-phosphotransferase (rxn01348_c0), EC 2.7.1.11
   ITP + Sedoheptulose7-phosphate → H+ + IDP + Sedoheptulose 1,7-bisphosphate  (cytosol)
   Genes: scaffold00002_24376_25338 or scaffold00068_346_1353

17. ITP:D-Tagatose 6-phosphate 1-phosphotransferase (rxn02317_c0), EC 2.7.1.11
   ITP + D-Tagatose 6-phosphate → H+ + IDP + D-Tagatose 1,6-biphosphate  (cytosol)
   Genes: scaffold00002_24376_25338 or scaffold00068_346_1353

18. ITP:D-fructose-6-phosphate 1-phosphotransferase (rxn15066_c0), EC 2.7.1.11
   ITP + 6-O-phosphonato-beta-D-fructofuranose → H+ + IDP + 1,6-di-O-phosphonato-beta-D-fructofuranose  (cytosol)
   Genes: scaffold00002_24376_25338 or scaffold00068_346_1353

19. dATP:pyruvate 2-O-phosphotransferase (rxn00840_c0), EC 2.7.1.40
   H+ + Phosphoenolpyruvate + dADP → Pyruvate + dATP  (cytosol)
   Genes: scaffold00005_58180_59544

20. dGTP:pyruvate 2-O-phosphotransferase (rxn01354_c0), EC 2.7.1.40
   H+ + Phosphoenolpyruvate + dGDP → Pyruvate + dGTP  (cytosol)
   Genes: scaffold00005_58180_59544

21. NTP:pyruvate O2-phosphotransferase (rxn01667_c0), EC 2.7.1.40
   H+ + Phosphoenolpyruvate + NDP → Pyruvate + NTP  (cytosol)
   Genes: scaffold00005_58180_59544

22. ATP:D-fructose-6-phosphate 1-phosphotransferase (rxn00545_c0), EC 2.7.1.11
   ATP + D-fructose-6-phosphate → H+ + ADP + D-fructose-1,6-bisphosphate  (cytosol)
   Genes: scaffold00002_24376_25338 or scaffold00068_346_1353

23. D-Glyceraldehyde-3-phosphate:NAD+ oxidoreductase(phosphorylating) (rxn00781_c0), EC 1.2.1.12
   Phosphate + NAD + Glyceraldehyde3-phosphate ⇌ H+ + NADH + 1,3-Bisphospho-D-glycerate  (cytosol)
   Genes: scaffold00001_301289_302299 or scaffold00050_13573_12566

24. ATP:3-phospho-D-glycerate 1-phosphotransferase (rxn01100_c0), EC 2.7.2.3
   ATP + 3-Phosphoglycerate ⇌ ADP + 1,3-Bisphospho-D-glycerate  (cytosol)
   Genes: scaffold00001_302545_303747

25. 2-Phospho-D-glycerate 2,3-phosphomutase (rxn01106_c0), EC 5.4.2.12
   2-Phospho-D-glycerate ⇌ 3-Phosphoglycerate  (cytosol)
   Genes: scaffold00042_4792_6324

26. ATP:Sedoheptulose 7-phosphate 1-phosphotransferase (rxn01343_c0), EC 2.7.1.11
   ATP + Sedoheptulose7-phosphate → H+ + ADP + Sedoheptulose 1,7-bisphosphate  (cytosol)
   Genes: scaffold00002_24376_25338 or scaffold00068_346_1353

27. ATP:D-tagatose-6-phosphate 1-phosphotransferase (rxn02314_c0), EC 2.7.1.11
   ATP + D-Tagatose 6-phosphate → H+ + ADP + D-Tagatose 1,6-biphosphate  (cytosol)
   Genes: scaffold00002_24376_25338 or scaffold00068_346_1353

28. 3-Phospho-D-erythronate hydro-lyase (rxn02936_c0), EC 4.2.1.11
   3-Phospho-D-erythronate ⇌ H2O + Phosphoenol-4-deoxy-3-tetrulosonate  (cytosol)
   Genes: scaffold00007_118965_120221

29. ATP:D-fructose-6-phosphate 1-phosphotransferase (rxn15493_c0), EC 2.7.1.11
   ATP + 6-O-phosphonato-beta-D-fructofuranose → H+ + ADP + 1,6-di-O-phosphonato-beta-D-fructofuranose  (cytosol)
   Genes: scaffold00002_24376_25338 or scaffold00068_346_1353

Genes: scaffold00005_58180_59544, scaffold00007_118965_120221, scaffold00002_24376_25338, scaffold00068_346_1353, scaffold00001_301289_302299, scaffold00050_13573_12566, scaffold00001_302545_303747, scaffold00042_4792_6324